KBase model GCF_000737515.1: Riboflavin metabolism
Organism: Hymenobacter sp. APR13
9 reactions and 5 genes.
The model file names no subsystems; reactions are grouped by the subsystem or pathway that their identifiers have in BiGG, VMH, KEGG or MetaCyc, so a group may be only a fragment of its pathway.

- D-Ribulose5-phosphate => Formate + H+ + 3-4-dihydroxy-2-butanone4-phosphate in the cytosol. D-ribulose 5-phosphate formate-lyase (L-3,4-dihydroxybutan-2-one 4-phosphate-forming) (EC 4.1.99.12), encoded by N008_RS18635.
- 4--1-D-Ribitylamino-5-aminouracil + 3-4-dihydroxy-2-butanone4-phosphate <=> 2 H2O + Phosphate + H+ + 6-7-Dimethyl-8--1-D-ribityllumazine in the cytosol. 5-amino-6-(D-ribitylamino)uracil butanedionetransferase (EC 2.5.1.78), encoded by N008_RS07975.
- H+ + 2 6-7-Dimethyl-8--1-D-ribityllumazine => Riboflavin + 4--1-D-Ribitylamino-5-aminouracil in the cytosol. 6,7-Dimethyl-8-(1-D-ribityl)lumazine:6,7-dimethyl-8-(1-D-ribityl)lumazine 2,3-butanediyltransferase (EC 2.5.1.9), encoded by N008_RS17120.
- ATP + Riboflavin <=> ADP + FMN + H+ in the cytosol. ATP:riboflavin 5'-phosphotransferase (EC 2.7.1.26), encoded by N008_RS13365.
- ATP + FMN => PPi + FAD in the cytosol. ATP:FMN adenylyltransferase (EC 2.7.7.2), encoded by N008_RS13365.
- 3 H2O + GTP => PPi + Formate + 3 H+ + 2,5-Diamino-6-(5'-phosphoribosylamino)-4-pyrimidineone in the cytosol. GTP 7,8-8,9-dihydrolase (diphosphate-forming) (EC 3.5.4.25), encoded by N008_RS18635.
- H2O + H+ + 2,5-Diamino-6-(5'-phosphoribosylamino)-4-pyrimidineone => NH3 + 5-Amino-6--5-phosphoribosylaminouracil in the cytosol. 2,5-Diamino-6-hydroxy-4-(5-phosphoribosylamino)-pyrimidine 2-aminohydrolase (EC 3.5.4.26), encoded by N008_RS07430.
- NADP + 5-Amino-6--5-phosphoribitylaminouracil <=> NADPH + H+ + 5-Amino-6--5-phosphoribosylaminouracil in the cytosol. 5-amino-6-(5-phosphoribitylamino)uracil:NADP+ 1'-oxidoreductase (EC 1.1.1.193), encoded by N008_RS07430.
- H2O + 5-Amino-6--5-phosphoribitylaminouracil => Phosphate + 4--1-D-Ribitylamino-5-aminouracil in the cytosol. pyrimidine phosphatase (EC 3.1.3.-, 3.1.3.104), no gene assigned.